Pathway: Ubiquinone and other terpenoid-quinone biosynthesis - Rhodoferax saidenbachensis
KEGG pathway rsb00130
Organism: Rhodoferax saidenbachensis (Prokaryotes > Bacteria > Betaproteobacteria > Rhodoferax)
Projected from a reference pathway through KEGG orthologs, so not all of it need apply to this organism.
Class: Metabolism > Metabolism of cofactors and vitamins

Ubiquinone (UQ), also called coenzyme Q, and plastoquinone (PQ) are electron carriers in oxidative phosphorylation and photosynthesis, respectively. The quinoid nucleus of ubiquinone is derived from the shikimate pathway; 4-hydroxybenzoate is directly formed from chorismate in bacteria, while it can be formed from either chorismate or tyrosine in yeast. The following biosynthesis of terpenoid moiety involves reactions of prenylation, decarboxylation, and three hydroxylations alternating with three methylations. The order of these reactions are somewhat different between bacteria and yeast. Phylloquinone (vitamin K1), menaquinone (vitamin K2), and tocopherol (vitamin E) are fat-soluble vitamins. Phylloquinone is a compound present in all photosynthetic plants serving as a cofactor for photosystem I-mediated electron transport. Menaquinone is an obligatory component of the electron-transfer pathway in bacteria.

Ubiquinone biosynthesis, prokaryotes, chorismate (+ polyprenyl-PP) => ubiquinol (module M00117, partly present):
1. Chorismate <=> 4-Hydroxybenzoate. Reaction R01302. No gene is listed for this step.
2. 4-Hydroxybenzoate + all-trans-Polyprenyl diphosphate => 4-Hydroxy-3-polyprenylbenzoate. all-trans-Polyprenyl diphosphate + 4-Hydroxybenzoate <=> 4-Hydroxy-3-polyprenylbenzoate + Diphosphate (R05000, EC 2.5.1.39). Catalysed by 4-hydroxybenzoate polyprenyltransferase: RS694_02160.
3. 4-Hydroxy-3-polyprenylbenzoate => 2-Polyprenylphenol. Reaction R04985. No gene is listed for this step.
4. 2-Polyprenylphenol => 2-Polyprenyl-6-hydroxyphenol. Reaction R08768. No gene is listed for this step.
5. 2-Polyprenyl-6-hydroxyphenol => 2-Polyprenyl-6-methoxyphenol. 2-Polyprenyl-6-hydroxyphenol + S-Adenosyl-L-methionine <=> 2-Polyprenyl-6-methoxyphenol + S-Adenosyl-L-homocysteine (R08769, EC 2.1.1.222). Catalysed by 2-polyprenyl-6-hydroxyphenyl methylase / 3-demethylubiquinone-9 3-methyltransferase: RS694_06710.
6. 2-Polyprenyl-6-methoxyphenol => 2-Methoxy-6-all-trans-polyprenyl-1,4-benzoquinol. Reaction R12658. No gene is listed for this step.
7. 2-Methoxy-6-all-trans-polyprenyl-1,4-benzoquinol => 5-Methoxy-2-methyl-3-(all-trans-polyprenyl)benzene-1,4-diol. S-Adenosyl-L-methionine + 2-Methoxy-6-all-trans-polyprenyl-1,4-benzoquinol <=> S-Adenosyl-L-homocysteine + 5-Methoxy-2-methyl-3-(all-trans-polyprenyl)benzene-1,4-diol (R09737, EC 2.1.1.201). Catalysed by demethylmenaquinone methyltransferase / 2-methoxy-6-polyprenyl-1,4-benzoquinol methylase: RS694_15870.
8. 5-Methoxy-2-methyl-3-(all-trans-polyprenyl)benzene-1,4-diol => 3-Demethylubiquinol. 5-Methoxy-2-methyl-3-(all-trans-polyprenyl)benzene-1,4-diol + Reduced acceptor + Oxygen <=> 3-Demethylubiquinol + Acceptor + H2O (R12067, EC 1.14.99.60). Catalysed by 3-demethoxyubiquinol 3-hydroxylase: RS694_04055.
9. 3-Demethylubiquinol => Ubiquinol. S-Adenosyl-L-methionine + 3-Demethylubiquinol <=> S-Adenosyl-L-homocysteine + Ubiquinol (R12657, EC 2.1.1.64). Catalysed by 2-polyprenyl-6-hydroxyphenyl methylase / 3-demethylubiquinone-9 3-methyltransferase: RS694_06710.

Further reactions:
* 1,4-Dihydroxy-2-naphthoyl-CoA => 1,4-Dihydroxy-2-naphthoate. 1,4-Dihydroxy-2-naphthoyl-CoA + H2O <=> 1,4-Dihydroxy-2-naphthoate + CoA (R07262, EC 3.1.2.28). Catalysed by 1,4-dihydroxy-2-naphthoyl-CoA hydrolase: RS694_00410.
* Demethylmenaquinol => Menaquinol. Demethylmenaquinol + S-Adenosyl-L-methionine <=> Menaquinol + S-Adenosyl-L-homocysteine (R09736, EC 2.1.1.163). Catalysed by demethylmenaquinone methyltransferase / 2-methoxy-6-polyprenyl-1,4-benzoquinol methylase: RS694_15870.
* Phylloquinone => Phylloquinol. Phylloquinone + NADH + H+ <=> Phylloquinol + NAD+ (R03816, EC 1.6.5.2). Catalysed by NAD(P)H dehydrogenase (quinone): RS694_14410; NAD(P)H dehydrogenase (quinone): RS694_12430.
* Links 2-Polyprenyl-3-methyl-6-methoxy-1,4-benzoquinone and 2-Polyprenyl-3-methyl-5-hydroxy-6-methoxy-1,4-benzoquinone. 2-Polyprenyl-3-methyl-6-methoxy-1,4-benzoquinone + Reduced acceptor + Oxygen <=> 2-Polyprenyl-3-methyl-5-hydroxy-6-methoxy-1,4-benzoquinone + Acceptor + H2O (R08775, EC 1.14.13.-). Catalysed by 3-demethoxyubiquinol 3-hydroxylase: RS694_04055.
* Menaquinone => Menaquinol. Menaquinone + H+ + NADH <=> Menaquinol + NAD+ (R02964, EC 1.6.5.2). Catalysed by NAD(P)H dehydrogenase (quinone): RS694_14410; NAD(P)H dehydrogenase (quinone): RS694_12430.
* 3-(4-Hydroxyphenyl)pyruvate => Homogentisate. 3-(4-Hydroxyphenyl)pyruvate + Oxygen <=> Homogentisate + CO2 (R02521, EC 1.13.11.27). Catalysed by 4-hydroxyphenylpyruvate dioxygenase: RS694_05680, RS694_08830.
* 4-Hydroxybenzoyl-CoA => 4-Hydroxybenzoate. 4-Hydroxybenzoyl-CoA + H2O <=> 4-Hydroxybenzoate + CoA (R01301, EC 3.1.2.23). Catalysed by 4-hydroxybenzoyl-CoA thioesterase: RS694_10305.
* 2-Polyprenyl-6-methoxy-1,4-benzoquinone + S-Adenosyl-L-methionine <=> 2-Polyprenyl-3-methyl-6-methoxy-1,4-benzoquinone + S-Adenosyl-L-homocysteine (R08774). Catalysed by demethylmenaquinone methyltransferase / 2-methoxy-6-polyprenyl-1,4-benzoquinol methylase: RS694_15870.

Compounds on the reference map, across all species:
L-Tyrosine; 4-Hydroxybenzoate; p-Coumaroyl-CoA; Chorismate; Geranyl diphosphate; Geranylgeranyl diphosphate; Ubiquinol; Ubiquinone; trans-Cinnamate; Homogentisate; 4-Coumarate; Menaquinone; Isochorismate; 3-(4-Hydroxyphenyl)pyruvate; Phylloquinone; alpha-Tocopherol; gamma-Tocopherol; 2-Succinylbenzoate; 4-Hydroxybenzoyl-CoA; 2-Succinylbenzoyl-CoA; Phylloquinol; 1,4-Dihydroxy-2-naphthoate; (R)-3-(4-Hydroxyphenyl)lactate; 4-(beta-D-Glucosyloxy)benzoate; all-trans-Nonaprenyl diphosphate; Phytyl diphosphate; 2-Polyprenylphenol; (1R,6R)-6-Hydroxy-2-succinylcyclohexa-2,4-diene-1-carboxylate; Menaquinol; all-trans-Polyprenyl diphosphate; 4-Hydroxy-3-polyprenylbenzoate; Vitamin K1 epoxide; Spirodilactone; Geranylhydroquinone; 2-Phytyl-1,4-naphthoquinone; delta-Tocopherol; beta-Tocopherol; alpha-Tocotrienol; beta-Tocotrienol; gamma-Tocotrienol; delta-Tocotrienol; 1,4-Dihydroxy-2-naphthoyl-CoA; 2-Methyl-6-phytylquinol; 2,3-Dimethyl-5-phytylquinol; 2-Succinyl-5-enolpyruvyl-6-hydroxy-3-cyclohexene-1-carboxylate; Plastoquinol-9; Futalosine; Dehypoxanthine futalosine; Cyclic dehypoxanthine futalosine; 1,4-Dihydroxy-6-naphthoate; Shikonin; 2-Polyprenyl-6-hydroxyphenol; 2-Polyprenyl-6-methoxyphenol; 3,4-Dihydroxy-5-polyprenylbenzoate; 3-Methoxy-4-hydroxy-5-polyprenylbenzoate; 2-Polyprenyl-3-methyl-6-methoxy-1,4-benzoquinone; 2-Polyprenyl-3-methyl-5-hydroxy-6-methoxy-1,4-benzoquinone; 2-Methyl-6-solanyl-1,4-benzoquinol; Geranyl-hydroxybenzoate; 3''-Hydroxy-geranylhydroquinone; Deoxyshikonin; Dihydroechinofuran; Dihydroshikonofuran; Demethylmenaquinol; 2-Methoxy-6-all-trans-polyprenyl-1,4-benzoquinol; 5-Methoxy-2-methyl-3-(all-trans-polyprenyl)benzene-1,4-diol; 2,3-Epoxymenaquinone; 6-Geranylgeranyl-2-methylbenzene-1,4-diol; 6-Geranylgeranyl-2,3-dimethylbenzene-1,4-diol; 3-[(1-Carboxyvinyl)oxy]benzoate; 6-Amino-6-deoxyfutalosine; Demethylphylloquinol; 3-Demethylubiquinol; 2-Carboxy-1,4-naphthoquinone

Related pathways:
* Oxidative phosphorylation; Phenylalanine, tyrosine and tryptophan biosynthesis; Terpenoid backbone biosynthesis
